# Riboflavin metabolism - Aggregatimonas sangjinii
KEGG pathway asag00740
Organism: Aggregatimonas sangjinii (Prokaryotes > Bacteria > Bacteroidota > Aggregatimonas)
Projected from a reference pathway through KEGG orthologs, so not all of it need apply to this organism.
Class: Metabolism > Metabolism of cofactors and vitamins

Riboflavin biosynthesis, plants and bacteria, GTP => riboflavin/FMN/FAD (module M00125, partly present)
(1) GTP => 2,5-Diamino-6-(5-phospho-D-ribosylamino)pyrimidin-4(3H)-one. GTP + 4 H2O <=> Formate + 2,5-Diamino-6-(5-phospho-D-ribosylamino)pyrimidin-4(3H)-one + 2 Orthophosphate (R00425, EC 3.5.4.25). Catalysed by 3,4-dihydroxy 2-butanone 4-phosphate synthase / GTP cyclohydrolase II: ribB (FGM00_08315).
(2) 2,5-Diamino-6-(5-phospho-D-ribosylamino)pyrimidin-4(3H)-one => 5-Amino-6-(5'-phosphoribosylamino)uracil. 2,5-Diamino-6-(5-phospho-D-ribosylamino)pyrimidin-4(3H)-one + H2O <=> 5-Amino-6-(5'-phosphoribosylamino)uracil + Ammonia (R03459, EC 3.5.4.26). Catalysed by diaminohydroxyphosphoribosylaminopyrimidine deaminase / 5-amino-6-(5-phosphoribosylamino)uracil reductase: ribD (FGM00_09205).
(3) 5-Amino-6-(5'-phosphoribosylamino)uracil => 5-Amino-6-(5'-phospho-D-ribitylamino)uracil. 5-Amino-6-(5'-phospho-D-ribitylamino)uracil + NADP+ <=> 5-Amino-6-(5'-phosphoribosylamino)uracil + NADPH + H+ (R03458, EC 1.1.1.193). Catalysed by diaminohydroxyphosphoribosylaminopyrimidine deaminase / 5-amino-6-(5-phosphoribosylamino)uracil reductase: ribD.
(4) 5-Amino-6-(5'-phospho-D-ribitylamino)uracil => 5-Amino-6-(1-D-ribitylamino)uracil. Reaction R07280. No gene is listed for this step.
(5) New starting compound: D-Ribulose 5-phosphate => L-3,4-Dihydroxybutan-2-one 4-phosphate. D-Ribulose 5-phosphate <=> L-3,4-Dihydroxybutan-2-one 4-phosphate + Formate (R07281, EC 4.1.99.12). Catalysed by 3,4-dihydroxy 2-butanone 4-phosphate synthase / GTP cyclohydrolase II: ribB.
(6) 5-Amino-6-(1-D-ribitylamino)uracil + L-3,4-Dihydroxybutan-2-one 4-phosphate => 6,7-Dimethyl-8-(D-ribityl)lumazine. 5-Amino-6-(1-D-ribitylamino)uracil + L-3,4-Dihydroxybutan-2-one 4-phosphate <=> 6,7-Dimethyl-8-(D-ribityl)lumazine + 2 H2O + Orthophosphate (R04457, EC 2.5.1.78). Catalysed by 6,7-dimethyl-8-ribityllumazine synthase: FGM00_10310.
(7) 6,7-Dimethyl-8-(D-ribityl)lumazine => Riboflavin. 2 6,7-Dimethyl-8-(D-ribityl)lumazine <=> Riboflavin + 5-Amino-6-(1-D-ribitylamino)uracil (R00066, EC 2.5.1.9). Catalysed by riboflavin synthase: FGM00_18455.
(8) Riboflavin => FMN. ATP + Riboflavin <=> ADP + FMN (R00549, EC 2.7.1.26). Catalysed by riboflavin kinase / FMN adenylyltransferase: FGM00_15170.
(9) FMN => FAD. ATP + FMN <=> Diphosphate + FAD (R00161, EC 2.7.7.2). Catalysed by riboflavin kinase / FMN adenylyltransferase: FGM00_15170.
